Organism: Psittacicella hinzii. Proteins placed by automatic annotation (unreviewed entries).

Member: ribonucleoside-diphosphate reductase (EC 1.17.4.1). Genes: CKF54_06215 (A0A3A1Y2R5), CKF58_05095 (A0A3A1YN12)
  a 2'-deoxyribonucleoside 5'-diphosphate + [thioredoxin]-disulfide + H2O = a ribonucleoside 5'-diphosphate + [thioredoxin]-dithiol [RHEA:23252]
Other members. Genes: CKF54_06220 (A0A3A1Y2P5)

Pathway: DNA replication (genetic information processing) in Psittacicella hinzii.
